A KEGG organism pathway
Organism: Halobacillus amylolyticus (Prokaryotes > Bacteria > Bacilli > Halobacillus)
The steps and any description are KEGG's general ones. This genome's genes are matched to them by orthology.

Reaction sequence 1
Step 1: Pyruvate + Thiamin diphosphate => 2-(alpha-Hydroxyethyl)thiamine diphosphate. Pyruvate + Thiamin diphosphate <=> 2-(alpha-Hydroxyethyl)thiamine diphosphate + CO2 (R00014, EC 1.2.4.1). Catalysed by pyruvate dehydrogenase E1 component subunit alpha: pdhA (MUO15_05620); pyruvate dehydrogenase E1 component subunit beta: MUO15_05615.
Step 2: 2-(alpha-Hydroxyethyl)thiamine diphosphate + Enzyme N6-(lipoyl)lysine <=> [Dihydrolipoyllysine-residue acetyltransferase] S-acetyldihydrolipoyllysine + Thiamin diphosphate (R03270, EC 1.2.4.1). Catalysed by pyruvate dehydrogenase E1 component subunit alpha: pdhA; pyruvate dehydrogenase E1 component subunit beta: MUO15_05615.
Step 3: [Dihydrolipoyllysine-residue acetyltransferase] S-acetyldihydrolipoyllysine <=> Acetyl-CoA + Enzyme N6-(dihydrolipoyl)lysine. Acetyl-CoA + Enzyme N6-(dihydrolipoyl)lysine <=> CoA + [Dihydrolipoyllysine-residue acetyltransferase] S-acetyldihydrolipoyllysine (R02569, EC 2.3.1.12). Catalysed by pyruvate dehydrogenase E2 component (dihydrolipoyllysine-residue acetyltransferase): MUO15_05610.
Alternative to steps 1-3: Pyruvate => Acetyl-CoA. Pyruvate + CoA + NAD+ <=> Acetyl-CoA + CO2 + NADH + H+ (R00209, EC 1.2.1.104). Catalysed by pyruvate dehydrogenase E1 component subunit alpha: pdhA; pyruvate dehydrogenase E1 component subunit beta: MUO15_05615; dihydrolipoyl dehydrogenase: lpdA (MUO15_02225), lpdA (MUO15_05605), lpdA (MUO15_20870); pyruvate dehydrogenase E2 component (dihydrolipoyllysine-residue acetyltransferase): MUO15_05610.
Step 4: Enzyme N6-(dihydrolipoyl)lysine <=> Enzyme N6-(lipoyl)lysine. Enzyme N6-(dihydrolipoyl)lysine + NAD+ <=> Enzyme N6-(lipoyl)lysine + NADH + H+ (R07618, EC 1.8.1.4). Catalysed by dihydrolipoyl dehydrogenase: lpdA.

Reaction sequence 2
Step 1: Acetyl-CoA <=> Acetyl phosphate. Acetyl-CoA + Orthophosphate <=> CoA + Acetyl phosphate (R00230, EC 2.3.1.8). Catalysed by phosphate acetyltransferase: pta (MUO15_16540).
Step 2: Acetyl phosphate <=> Acetate. ATP + Acetate <=> ADP + Acetyl phosphate (R00315, EC 2.7.2.1). Catalysed by acetate kinase: MUO15_20625.

Reaction sequence 3
Step 1: Phosphoenolpyruvate + CO2 => Oxaloacetate. Orthophosphate + Oxaloacetate <=> H2O + Phosphoenolpyruvate + CO2 (R00345, EC 4.1.1.31). Catalysed by phosphoenolpyruvate carboxylase: ppc (MUO15_10140).
Step 2: Oxaloacetate <=> (S)-Malate. (S)-Malate + NAD+ <=> Oxaloacetate + NADH + H+ (R00342, EC 1.1.1.37). Catalysed by malate dehydrogenase: mdh (MUO15_20770).

Further reactions
Pyruvate <=> Phosphoenolpyruvate. ATP + Pyruvate + Orthophosphate <=> AMP + Phosphoenolpyruvate + Diphosphate (R00206, EC 2.7.9.1). Catalysed by pyruvate, orthophosphate dikinase: ppdK (MUO15_17680).
Phosphoenolpyruvate => Pyruvate. ATP + Pyruvate <=> ADP + Phosphoenolpyruvate (R00200, EC 2.7.1.40). Catalysed by pyruvate kinase: pyk (MUO15_20745).
Acetyl phosphate => Acetate. Acetyl phosphate + H2O <=> Acetate + Orthophosphate (R00317, EC 3.6.1.7). Catalysed by acylphosphatase: MUO15_03165.
Acetate <=> Acetyl adenylate. ATP + Acetate <=> Diphosphate + Acetyl adenylate (R00316, EC 6.2.1.1). Catalysed by acetyl-CoA synthetase: MUO15_03410, MUO15_08090, acsA (MUO15_12025).
Acetyl adenylate <=> Acetyl-CoA. Acetyl adenylate + CoA <=> AMP + Acetyl-CoA (R00236, EC 6.2.1.1). Catalysed by acetyl-CoA synthetase: MUO15_03410, MUO15_08090, acsA.
Acetyl-CoA => Acetoacetyl-CoA. 2 Acetyl-CoA <=> CoA + Acetoacetyl-CoA (R00238, EC 2.3.1.9). Catalysed by acetyl-CoA C-acetyltransferase: MUO15_16720, MUO15_18035, MUO15_18190.
(S)-Malate <=> Pyruvate. (S)-Malate + NAD+ <=> Pyruvate + CO2 + NADH + H+ (R00214, EC 1.1.1.38). Catalysed by malate dehydrogenase (oxaloacetate-decarboxylating): MUO15_20720.
Pyruvate => Oxaloacetate. ATP + Pyruvate + HCO3- <=> ADP + Orthophosphate + Oxaloacetate (R00344, EC 6.4.1.1). Catalysed by pyruvate carboxylase: pyc (MUO15_05505).
Acetyl-CoA => Malonyl-CoA. ATP + Acetyl-CoA + HCO3- <=> ADP + Orthophosphate + Malonyl-CoA (R00742, EC 6.4.1.2). Catalysed by acetyl-CoA carboxylase, biotin carboxylase subunit: MUO15_03435; acetyl-CoA carboxylase carboxyl transferase subunit alpha: accA (MUO15_20735); acetyl-CoA carboxylase carboxyl transferase subunit beta: accD (MUO15_20730); acetyl-CoA carboxylase biotin carboxyl carrier protein: accB (MUO15_02110), MUO15_03430.
Acetyl-CoA => alpha-Isopropylmalate. alpha-Isopropylmalate + CoA <=> Acetyl-CoA + 3-Methyl-2-oxobutanoic acid + H2O (R01213, EC 2.3.3.13). Catalysed by 2-isopropylmalate synthase: MUO15_06155.
(R)-Lactate => Pyruvate. (R)-Lactate + 2 Ferricytochrome c <=> Pyruvate + 2 Ferrocytochrome c + 2 H+ (R00197, EC 1.1.2.4). Catalysed by D-lactate dehydrogenase (cytochrome): MUO15_11940.
Phosphoenolpyruvate => Pyruvate. Nucleoside triphosphate + Pyruvate <=> NDP + Phosphoenolpyruvate (R02320, EC 2.7.1.40). Catalysed by pyruvate kinase: pyk.
(S)-Malate <=> Fumarate. (S)-Malate <=> Fumarate + H2O (R01082, EC 4.2.1.2). Catalysed by fumarate hydratase, class II: fumC (MUO15_07015).
(S)-Malate <=> Oxaloacetate. (S)-Malate + FAD <=> Oxaloacetate + FADH2 (R01257, EC 1.1.5.4). Catalysed by malate dehydrogenase (quinone): MUO15_09170.
(S)-Lactate => Acetate. (S)-Lactate + Oxygen <=> Acetate + CO2 + H2O (R00319, EC 1.13.12.4). Catalysed by lactate 2-monooxygenase: MUO15_14570.
Acetaldehyde <=> Acetate. Acetaldehyde + NAD+ + H2O <=> Acetate + NADH + H+ (R00710, EC 1.2.1.3). Catalysed by aldehyde dehydrogenase (NAD+): MUO15_10560, MUO15_14785, MUO15_16615.
Acetaldehyde <=> Acetate. Acetaldehyde + NADP+ + H2O <=> Acetate + NADPH + H+ (R00711, EC 1.2.1.-). Catalysed by aldehyde dehydrogenase: MUO15_15805.
Ethanol <=> Acetaldehyde. Ethanol + NAD+ <=> Acetaldehyde + NADH + H+ (R00754, EC 1.1.1.1). Catalysed by S-(hydroxymethyl)glutathione dehydrogenase / alcohol dehydrogenase: MUO15_08850, MUO15_19770.
(R)-S-Lactoylglutathione => (R)-Lactate. (R)-S-Lactoylglutathione + H2O <=> Glutathione + (R)-Lactate (R01736, EC 3.1.2.6). Catalysed by hydroxyacylglutathione hydrolase: MUO15_01945.
Methylglyoxal => Pyruvate. Methylglyoxal + NAD+ + H2O <=> Pyruvate + NADH + H+ (R00203, EC 1.2.1.22). Catalysed by lactaldehyde dehydrogenase / glycolaldehyde dehydrogenase: aldA (MUO15_13910).
Methylglyoxal <=> (S)-Lactaldehyde. (S)-Lactaldehyde + NADP+ <=> Methylglyoxal + NADPH + H+ (R02260, EC 1.1.1.283). Catalysed by methylglyoxal/glyoxal reductase: MUO15_07315.
(S)-Lactaldehyde => (S)-Lactate. (S)-Lactaldehyde + NAD+ + H2O <=> (S)-Lactate + NADH + H+ (R01446, EC 1.2.1.22). Catalysed by lactaldehyde dehydrogenase / glycolaldehyde dehydrogenase: aldA.
(R)-S-Lactoylglutathione <=> Methylglyoxal. (R)-S-Lactoylglutathione <=> Glutathione + Methylglyoxal (R02530, EC 4.4.1.5). Catalysed by lactoylglutathione lyase: MUO15_04985.

The pathway described above: Pyruvate metabolism - Halobacillus amylolyticus
KEGG pathway hamy00620
Class: Metabolism > Carbohydrate metabolism

Modules complete in this genome
Phosphate acetyltransferase-acetate kinase pathway, acetyl-CoA => acetate (M00579)
CAM (Crassulacean acid metabolism), dark (M00168)
Pyruvate oxidation, pyruvate => acetyl-CoA (M00307)
